4-amino-4-deoxy-alpha-L-arabinose undecaprenyl phosphate biosynthesis in Pantoea agglomerans

Class: Glycolipid biosynthesis. Proteins placed by automatic annotation (unreviewed entries).

Sub-pathway: 4-amino-4-deoxy-alpha-L-arabinose undecaprenyl phosphate from UDP-4-deoxy-4-formamido-beta-L-arabinose and undecaprenyl phosphate
Step 1 of 2: undecaprenyl-phosphate 4-deoxy-4-formamido-L-arabinose transferase (EC 2.4.2.53). Genes: arnC (NCTC9381_06049, A0A379LST4)
  UDP-4-deoxy-4-formamido-beta-L-arabinose + di-trans,octa-cis-undecaprenyl phosphate = 4-deoxy-4-formamido-alpha-L-arabinopyranosyl di-trans,octa-cis-undecaprenyl phosphate + UDP [RHEA:27722]
Step 2 of 2: 4-deoxy-4-formamido-L-arabinose-phosphoundecaprenol deformylase (EC 3.5.1.n3). Genes: arnD (NCTC9381_06051, A0A379LSM8)
  4-deoxy-4-formamido-alpha-L-arabinopyranosyl di-trans,octa-cis-undecaprenyl phosphate + H2O = 4-amino-4-deoxy-alpha-L-arabinopyranosyl di-trans,octa-cis-undecaprenyl phosphate + formate [RHEA:27734]
